L-histidine biosynthesis in Clostridium cellulovorans 743B

Class: Amino-acid biosynthesis. Proteins placed by automatic annotation (unreviewed entries).

Sub-pathway: L-histidine from 5-phospho-alpha-D-ribose 1-diphosphate
Step 1 of 9: ATP phosphoribosyltransferase (EC 2.4.2.17). Genes: hisG (Clocel_3925, D9SL19)
  1-(5-phospho-beta-D-ribosyl)-ATP + diphosphate = 5-phospho-alpha-D-ribose 1-diphosphate + ATP [RHEA:18473]
Step 2 of 9: phosphoribosyl-ATP diphosphatase (EC 3.6.1.31). Genes: hisE (Clocel_3918, D9SL12)
  1-(5-phospho-beta-D-ribosyl)-ATP + H2O = 1-(5-phospho-beta-D-ribosyl)-5'-AMP + diphosphate + H(+) [RHEA:22828]
Step 3 of 9: phosphoribosyl-AMP cyclohydrolase (EC 3.5.4.19); phosphoribosyl-ATP diphosphatase (EC 3.6.1.31). Genes: hisI (Clocel_3919, D9SL13)
  1-(5-phospho-beta-D-ribosyl)-5'-AMP + H2O = 1-(5-phospho-beta-D-ribosyl)-5-[(5-phospho-beta-D-ribosylamino)methylideneamino]imidazole-4-carboxamide [RHEA:20049]
  1-(5-phospho-beta-D-ribosyl)-ATP + H2O = 1-(5-phospho-beta-D-ribosyl)-5'-AMP + diphosphate + H(+) [RHEA:22828]
Step 4 of 9: 1-(5-phosphoribosyl)-5-[(5-phosphoribosylamino)methylideneamino]imidazole-4-carboxamide isomerase (EC 5.3.1.16). Genes: hisA (Clocel_3921, D9SL15)
  1-(5-phospho-beta-D-ribosyl)-5-[(5-phospho-beta-D-ribosylamino)methylideneamino]imidazole-4-carboxamide = 5-[(5-phospho-1-deoxy-D-ribulos-1-ylimino)methylamino]-1-(5-phospho-beta-D-ribosyl)imidazole-4-carboxamide [RHEA:15469]
Step 5 of 9: imidazole glycerol-phosphate synthase (EC 4.3.2.10). Genes: hisF (Clocel_3920, D9SL14)
  5-[(5-phospho-1-deoxy-D-ribulos-1-ylimino)methylamino]-1-(5-phospho-beta-D-ribosyl)imidazole-4-carboxamide + L-glutamine = D-erythro-1-(imidazol-4-yl)glycerol 3-phosphate + 5-amino-1-(5-phospho-beta-D-ribosyl)imidazole-4-carboxamide + L-glutamate + H(+) [RHEA:24793]
Step 5 of 9: imidazole glycerol-phosphate synthase (EC 4.3.2.10); glutaminase (EC 3.5.1.2). Genes: hisH (Clocel_3922, D9SL16)
  5-[(5-phospho-1-deoxy-D-ribulos-1-ylimino)methylamino]-1-(5-phospho-beta-D-ribosyl)imidazole-4-carboxamide + L-glutamine = D-erythro-1-(imidazol-4-yl)glycerol 3-phosphate + 5-amino-1-(5-phospho-beta-D-ribosyl)imidazole-4-carboxamide + L-glutamate + H(+) [RHEA:24793]
  L-glutamine + H2O = L-glutamate + NH4(+) [RHEA:15889]
Step 6 of 9: imidazoleglycerol-phosphate dehydratase (EC 4.2.1.19). Genes: hisB (Clocel_3923, D9SL17)
  D-erythro-1-(imidazol-4-yl)glycerol 3-phosphate = 3-(imidazol-4-yl)-2-oxopropyl phosphate + H2O [RHEA:11040]
Step 7 of 9: histidinol-phosphate transaminase (EC 2.6.1.9). Genes: hisC (Clocel_3179, D9SUB0)
  L-histidinol phosphate + 2-oxoglutarate = 3-(imidazol-4-yl)-2-oxopropyl phosphate + L-glutamate [RHEA:23744]
Step 8 of 9: histidinol-phosphatase (EC 3.1.3.15). Genes: Clocel_3917 (D9SL11), Clocel_3013 (D9STH0)
  L-histidinol phosphate + H2O = L-histidinol + phosphate [RHEA:14465]
Step 9 of 9: histidinol dehydrogenase (EC 1.1.1.23). Genes: hisD (Clocel_3924, D9SL18)
  L-histidinol + 2 NAD(+) + H2O = L-histidine + 2 NADH + 3 H(+) [RHEA:20641]

Not placed at a step:
Other members. Genes: hisZ (Clocel_3926, D9SL20)
